One subsystem of AGORA2 Gemmiger formicilis ATCC 27749, a genome-scale metabolic model of Gemmiger formicilis ATCC 27749, version 2.01: 4 reactions and 3 genes.
Reactions are grouped by the subsystem they have in other AGORA2 strains.

reaction | equation | compartment | EC | gene rule | PMID
Dimethylallyltranstransferase | Dimethylallyl diphosphate + Isopentenyl diphosphate → Geranyl diphosphate + Diphosphate | cytoplasm | 2.5.1.1 | B5D32_RS04080 and unknown genes | -
Geranyltranstransferase | Geranyl diphosphate + Isopentenyl diphosphate → Farnesyl diphosphate + Diphosphate | cytoplasm | 2.5.1.10 | unknown gene and B5D32_RS04080 and unknown genes | -
Farnesyltranstransferase | Farnesyl diphosphate + Isopentenyl diphosphate → 2-trans,6-trans,10-trans-geranylgeranyl diphosphate(3-) + Diphosphate | cytoplasm | 2.5.1.29 | B5D32_RS03995 | -
Farnesyltranstransferase (Trans, Trans, Cis-Geranylgeranyl Diphosphate-Generating) | Farnesyl diphosphate + Isopentenyl diphosphate → Diphosphate + trans,trans,cis-Geranylgeranyl diphosphate | cytoplasm | 2.5.1.- | B5D32_RS00460 | -

Genes: B5D32_RS04080, B5D32_RS03995, B5D32_RS00460

Subsystem: Cholesterol metabolism